Iron-sulfur cluster biosynthesis in Succiniclasticum ruminis DSM 9236

Class: Cofactor biosynthesis. Proteins placed by automatic annotation (unreviewed entries).

Member: cysteine desulfurase (EC 2.8.1.7). Genes: iscS (SAMN05216245_10372, A0A1I1YZ11)
  (sulfur carrier)-H + L-cysteine = (sulfur carrier)-SH + L-alanine [RHEA:43892]
